KBase model GCF_000151105.2: Oxidative Phosphorylation
Organism: Thermococcus barophilus MP
4 reactions and 4 genes.
The model file names no subsystems; reactions are grouped by the subsystem or pathway that their identifiers have in BiGG, VMH, KEGG or MetaCyc, so a group may be only a fragment of its pathway.

1. hydrogenase (ubiquinone-8: 2 protons) (rxn10118_c0), EC 1.18.99.1
   2 H+ [cytosol] + H2 [cytosol] + Ubiquinone-8 [cytosol] -> 2 H+ [extracellular space] + Ubiquinol-8 [cytosol]
   Genes: TERMP_RS05730 and TERMP_RS05735

2. NADH dehydrogenase (menaquinone-8 & 2 protons) (rxn10123_c0), EC 1.6.5.3
   NADH [cytosol] + 3 H+ [cytosol] + Menaquinone 8 [cytosol] -> NAD [cytosol] + 2 H+ [extracellular space] + Menaquinol 8 [cytosol]
   Genes: cdr [TERMP_RS10815]

3. NADH dehydrogenase (demethylmenaquinone-8 & 2.8 protons) (rxn10124_c0), EC 1.6.5.3
   NADH [cytosol] + 3.8 H+ [cytosol] + 2-Demethylmenaquinone 8 [cytosol] <-> NAD [cytosol] + 2.8 H+ [extracellular space] + 2-Demethylmenaquinol 8 [cytosol]
   Genes: cdr [TERMP_RS10815]

4. formate dehydrogenase (quinone-8: 2 protons) (rxn10114_c0), EC 1.2.2.1
   Formate [cytosol] + 3 H+ [cytosol] + Ubiquinone-8 [cytosol] -> CO2 [cytosol] + 2 H+ [extracellular space] + Ubiquinol-8 [cytosol]
   Genes: fdhF [TERMP_RS02300]

Genes: TERMP_RS05730, TERMP_RS05735, cdr, fdhF